Organism: Sequoiadendron giganteum
Source: MapMan bin assignment (PLAZA 5.0)

Genes assigned to this bin (1):
- SEGI_13998

MapMan bin: Carbohydrate metabolism > starch metabolism > degradation > dephosphorylation > phosphoglucan phosphatase (SEX4)
Identifier: 3.2.3.2.1
Parent bin: Carbohydrate metabolism > starch metabolism > degradation > dephosphorylation
